AGORA2 Prevotella shahii JCM 12083: Nucleotide interconversion
Organism: Prevotella shahii JCM 12083
52 reactions and 38 genes.
Reactions are grouped by the subsystem they have in other AGORA2 strains.

1. 2,3-Cyclic UMP 3-nucleotidohydrolase (23PDE2), EC 3.1.4.16
   2,3-cyclic UMP(1-) + H2O -> 3-UMP(2-) + H+  (cytoplasm)
   Genes: g.242275.CDS.2732 or g.242275.CDS.2976 or g.242275.CDS.603

2. 2,3-Cyclic CMP 3-nucleotidohydrolase (23PDE4), EC 3.1.4.16
   2,3-Cyclic CMP + H2O -> 3-cmp + H+  (cytoplasm)
   Genes: g.242275.CDS.2732 or g.242275.CDS.2976 or g.242275.CDS.603

3. 2,3-Cyclic AMP 3-nucleotidohydrolase (23PDE7), EC 3.1.4.16
   2,3-Cyclic AMP + H2O -> 3-AMP(2-) + H+  (cytoplasm)
   Genes: g.242275.CDS.2976 or g.242275.CDS.603 or g.242275.CDS.2732

4. 2,3-Cyclic GMP 3-nucleotidohydrolase (23PDE9), EC 3.1.4.16
   2,3-Cyclic GMP + H2O -> 3-GMP + H+  (cytoplasm)
   Genes: g.242275.CDS.2976 or g.242275.CDS.603 or g.242275.CDS.2732

5. deoxycytidine kinase (ADAD), EC 2.7.1.74
   ATP + Deoxycytidine <-> ADP + dCMP + H+  (cytoplasm)

6. Cytidylate Kinase (dCMP) (CYTK2), EC 2.7.4.13, 2.7.4.14, 2.7.4.25
   ATP + dCMP <-> ADP + dCDP  (cytoplasm)
   Genes: g.242275.CDS.993 or g.242275.CDS.670

7. Adenylate Kinase (ADK1), EC 2.7.4.3
   AMP + ATP <-> 2 ADP  (cytoplasm)
   Genes: g.242275.CDS.1921 or g.242275.CDS.2002

8. Adenylate Cyclase (ADNCYC), EC 4.6.1.1
   ATP -> 3,5-cyclic AMP(1-) + Diphosphate  (cytoplasm)
   Genes: g.242275.CDS.1981 or g.242275.CDS.2810 or g.242275.CDS.2810 or g.242275.CDS.1981

9. ADPribose Diphosphatase (ADPRDP), EC 3.6.1.13
   ADPribose + H2O -> AMP + 2 H+ + alpha-D-Ribose 5-phosphate  (cytoplasm)
   Genes: g.242275.CDS.2080

10. Adenylosuccinate Synthase (ADSS), EC 6.3.4.4
   L-aspartate + GTP + IMP -> N6-(1,2-Dicarboxyethyl)-AMP + GDP + 2 H+ + phosphate  (cytoplasm)
   Genes: g.242275.CDS.2908

11. 3, 5-Bisphosphate Nucleotidase (BPNT), EC 3.1.3.7, 3.1.3.97
   H2O + adenosine 3,5-bismonophosphate(4-) -> AMP + phosphate  (cytoplasm)

12. ATPcytidine 5-Phosphotransferase (CYTDK1), EC 2.7.1.213, 2.7.1.48
   ATP + Cytidine -> ADP + CMP + H+  (cytoplasm)
   Genes: g.242275.CDS.2788 or g.242275.CDS.2661

13. cytidine kinase (GTP) (CYTDK2), EC 2.7.1.213, 2.7.1.48
   Cytidine + GTP -> CMP + GDP + H+  (cytoplasm)
   Genes: g.242275.CDS.2661 or g.242275.CDS.2788

14. ITPcytidine 5-phosphotransferase (CYTDK3), EC 2.7.4.14
   Cytidine + ITP(3-) -> CMP + H+ + IDP(3-)  (cytoplasm)
   Genes: g.242275.CDS.993 or g.242275.CDS.670

15. Cytidylate Kinase (CMP) (CYTK1), EC 2.7.4.14, 2.7.4.25
   ATP + CMP <-> ADP + CDP  (cytoplasm)
   Genes: g.242275.CDS.993 or g.242275.CDS.670

16. Ribonucleoside-Diphosphate Reductase (CDP) (RNDR3), EC 1.17.4.1
   CDP + Reduced thioredoxin -> dCDP + H2O + Oxidized thioredoxin  (cytoplasm)
   Genes: g.242275.CDS.58 or g.242275.CDS.55 or g.242275.CDS.817 or g.242275.CDS.924

17. Deoxyguanylate Kinase (dGMP:ATP) (DGK1), EC 2.7.4.12, 2.7.4.13, 2.7.4.8
   ATP + dGMP <-> ADP + dGDP  (cytoplasm)
   Genes: g.242275.CDS.52 or g.242275.CDS.52

18. Deoxyuridine Kinase (ATP:Deoxyuridine) (DURIK1), EC 2.7.1.145, 2.7.1.21
   ATP + Deoxyuridine -> ADP + dUMP + H+  (cytoplasm)
   Genes: g.242275.CDS.3374

19. Thymidylate Synthase (TMDS), EC 2.1.1.45
   dUMP + 5,10-Methylenetetrahydrofolate -> 7,8-Dihydrofolate + dTMP  (cytoplasm)
   Genes: g.242275.CDS.1456 or g.242275.CDS.2449 or g.242275.CDS.208 or g.242275.CDS.1354

20. DTMP Kinase (DTMPK), EC 2.7.4.12, 2.7.4.13, 2.7.4.9
   ATP + dTMP -> ADP + dTDP  (cytoplasm)

21. Nucleoside-Diphosphate Kinase (ATP:dTDP) (NDPK4), EC 2.7.4.6
   ATP + dTDP <-> ADP + dTTP  (cytoplasm)

22. ATP:dUMP Phosphotransferase (URIDK3), EC 3.2.1.18
   ATP + dUMP <-> ADP + dUDP  (cytoplasm)
   Genes: g.242275.CDS.52

23. Deoxyuridine Phosphorylase (DURIPP), EC 2.4.2.1, 2.4.2.2, 2.4.2.3, 2.4.2.4
   Deoxyuridine + phosphate <-> 2-Deoxy-D-ribose 1-phosphate + uracil  (cytoplasm)
   Genes: g.242275.CDS.2594 or g.242275.CDS.715 or g.242275.CDS.561

24. IMP Dehydrogenase (IMPD), EC 1.1.1.205
   H2O + IMP + NAD+ -> H+ + NADH + Xanthosine 5-phosphate  (cytoplasm)
   Genes: g.242275.CDS.1509

25. GMP Synthase (GMPS2), EC 6.3.5.2
   ATP + L-glutamine + H2O + Xanthosine 5-phosphate -> AMP + L-glutamate + GMP + 2 H+ + Diphosphate  (cytoplasm)
   Genes: g.242275.CDS.1778

26. Guanylate Kinase (GMP:ATP) (GK1), EC 2.7.4.8
   ATP + GMP <-> ADP + GDP  (cytoplasm)
   Genes: g.242275.CDS.52 or g.242275.CDS.52

27. guanylate kinase (GMPdATP) (GK2), EC 2.7.4.8
   dATP + GMP <-> dADP + GDP  (cytoplasm)
   Genes: g.242275.CDS.52

28. ATP:AMP Phosphotransferase Ec:2.7.4.11 (r0345)
   ATP + dAMP(2-) <-> ADP + dADP  (cytoplasm)
   Genes: g.242275.CDS.1921 or g.242275.CDS.2002

29. 5-Nucleotidase (GMP) (NTD9), EC 3.1.3.5
   GMP + H2O -> Guanosine + phosphate  (cytoplasm)
   Genes: g.242275.CDS.2976 or g.242275.CDS.1365 or g.242275.CDS.1513 or g.242275.CDS.2732

30. 5-Nucleotidase (XMP) (NTD10), EC 3.1.3.5
   H2O + Xanthosine 5-phosphate -> phosphate + xanthosine  (cytoplasm)
   Genes: g.242275.CDS.1513 or g.242275.CDS.2732 or g.242275.CDS.1365 or g.242275.CDS.2976

31. Purine-Nucleoside Phosphorylase (Xanthosine) (PUNP7), EC 2.4.2.-, 2.4.2.1
   phosphate + xanthosine <-> alpha-D-Ribose 1-phosphate + Xanthine  (cytoplasm)
   Genes: g.242275.CDS.715 or g.242275.CDS.561 or g.242275.CDS.2594

32. Purine-Nucleoside Phosphorylase (Adenosine) (PUNP1), EC 2.4.2.1
   Adenosine + phosphate <-> Adenine + alpha-D-Ribose 1-phosphate  (cytoplasm)
   Genes: g.242275.CDS.2594 or g.242275.CDS.561 or g.242275.CDS.715

33. Nucleoside-Diphosphate Kinase (ATP:GDP) (NDPK1), EC 2.7.4.6
   ATP + GDP <-> ADP + GTP  (cytoplasm)

34. Nucleoside-Diphosphate Kinase (ATP:UDP) (NDPK2), EC 2.7.4.6
   ATP + UDP <-> ADP + UTP  (cytoplasm)

35. CTP Synthase (NH3) (CTPS1), EC 6.3.4.2
   ATP + Ammonium + UTP -> ADP + CTP + 2 H+ + phosphate  (cytoplasm)
   Genes: g.242275.CDS.2461

36. ribonucleoside-triphosphate reductase (CTP) (RNTR3), EC 1.17.4.2
   CTP + Reduced thioredoxin -> dCTP + H2O + Oxidized thioredoxin  (cytoplasm)
   Genes: g.242275.CDS.953

37. UTPcytidine 5-phosphotransferase (CYTDK4), EC 2.7.1.48
   Cytidine + UTP -> CMP + H+ + UDP  (cytoplasm)
   Genes: g.242275.CDS.2788 or g.242275.CDS.2661

38. ribonucleoside-triphosphate reductase (UTP) (RNTR4), EC 1.17.4.2
   Reduced thioredoxin + UTP -> dUTP + H2O + Oxidized thioredoxin  (cytoplasm)
   Genes: g.242275.CDS.953

39. 5-Nucleotidase (dAMP) (NTD6), EC 3.1.3.5, 3.1.3.89
   dAMP(2-) + H2O -> 2-deoxyadenosine + phosphate  (cytoplasm)
   Genes: g.242275.CDS.2976 or g.242275.CDS.1365 or g.242275.CDS.2732 or g.242275.CDS.1513

40. 5-Nucleotidase (AMP) (NTD7), EC 3.1.3.5
   AMP + H2O -> Adenosine + phosphate  (cytoplasm)
   Genes: g.242275.CDS.2976 or g.242275.CDS.1365 or g.242275.CDS.1513 or g.242275.CDS.2732

41. Adenosine Kinase (ADNK1), EC 2.7.1.20, 2.7.1.74
   Adenosine + ATP -> ADP + AMP + H+  (cytoplasm)
   Genes: g.242275.CDS.2497

42. 5-Nucleotidase (dGMP) (NTD8), EC 3.1.3.5, 3.1.3.89
   dGMP + H2O -> Deoxyguanosine + phosphate  (cytoplasm)
   Genes: g.242275.CDS.1365 or g.242275.CDS.1513 or g.242275.CDS.2732 or g.242275.CDS.2976

43. guanosine-3,5-bis(diphosphate) 3-diphosphatase (PPGPPDP), EC 3.1.7.2
   H2O + Guanosine 3,5-bis(diphosphate) -> GDP + Diphosphate  (cytoplasm)
   Genes: g.242275.CDS.1678 or g.242275.CDS.2979

44. Ribonucleoside-Diphosphate Reductase (ADP) (RNDR1), EC 1.17.4.1
   ADP + Reduced thioredoxin -> dADP + H2O + Oxidized thioredoxin  (cytoplasm)
   Genes: g.242275.CDS.58 or g.242275.CDS.55 or g.242275.CDS.924 or g.242275.CDS.817

45. Ribonucleoside-Diphosphate Reductase (GDP) (RNDR2), EC 1.17.4.1
   GDP + Reduced thioredoxin -> dGDP + H2O + Oxidized thioredoxin  (cytoplasm)
   Genes: g.242275.CDS.58 or g.242275.CDS.817 or g.242275.CDS.924 or g.242275.CDS.55

46. Ribonucleoside-Diphosphate Reductase (UDP) (RNDR4), EC 1.17.4.1
   Reduced thioredoxin + UDP -> dUDP + H2O + Oxidized thioredoxin  (cytoplasm)
   Genes: g.242275.CDS.58 or g.242275.CDS.817 or g.242275.CDS.924 or g.242275.CDS.55

47. ribonucleoside-triphosphate reductase (ATP) (RNTR1), EC 1.17.4.2
   ATP + Reduced thioredoxin -> dATP + H2O + Oxidized thioredoxin  (cytoplasm)
   Genes: g.242275.CDS.953

48. ribonucleoside-triphosphate reductase (GTP) (RNTR2), EC 1.17.4.2
   GTP + Reduced thioredoxin -> dGTP + H2O + Oxidized thioredoxin  (cytoplasm)
   Genes: g.242275.CDS.953

49. Nucleoside triphosphate tripolyhydrolase (NTPTP1), EC 3.1.5.1
   dGTP + H2O -> Deoxyguanosine + triphosphate(5-)  (cytoplasm)
   Genes: g.242275.CDS.2190 or g.242275.CDS.642 or g.242275.CDS.688

50. adenylate kinase (Inorganic triphosphate) (ADK2), EC 2.7.4.3
   AMP + triphosphate(5-) <-> ADP + Diphosphate  (cytoplasm)
   Genes: g.242275.CDS.1921

51. Thymidine Kinase (ATP:Thymidine) (TMDK1), EC 2.7.1.145, 2.7.1.21
   ATP + Thymidine -> ADP + dTMP + H+  (cytoplasm)
   Genes: g.242275.CDS.3374

52. UMP Kinase (UMPK), EC 2.7.4.14, 2.7.4.22, 2.7.4.4
   ATP + UMP <-> ADP + UDP  (cytoplasm)
   Genes: g.242275.CDS.1921 or g.242275.CDS.52